# Protein homeostasis > ubiquitin-proteasome system > ubiquitin-fold protein deconjugation > RUB deconjugation > COP9 signalosome complex

Organism: Fragaria vesca
Source: MapMan bin assignment (PLAZA 5.0)

Protein homeostasis > ubiquitin-proteasome system > ubiquitin-fold protein deconjugation > RUB deconjugation > COP9 signalosome complex > component CSN1 (1):
FvH4_7g13330

Protein homeostasis > ubiquitin-proteasome system > ubiquitin-fold protein deconjugation > RUB deconjugation > COP9 signalosome complex > component CSN2 (1):
- FvH4_4g27570

Protein homeostasis > ubiquitin-proteasome system > ubiquitin-fold protein deconjugation > RUB deconjugation > COP9 signalosome complex > component CSN3 (1):
- FvH4_6g52990

Protein homeostasis > ubiquitin-proteasome system > ubiquitin-fold protein deconjugation > RUB deconjugation > COP9 signalosome complex > component CSN4 (1):
FvH4_2g40000

Protein homeostasis > ubiquitin-proteasome system > ubiquitin-fold protein deconjugation > RUB deconjugation > COP9 signalosome complex > component CSN5 (1):
FvH4_2g36890

Protein homeostasis > ubiquitin-proteasome system > ubiquitin-fold protein deconjugation > RUB deconjugation > COP9 signalosome complex > component CSN6 (1):
- FvH4_3g41360

Protein homeostasis > ubiquitin-proteasome system > ubiquitin-fold protein deconjugation > RUB deconjugation > COP9 signalosome complex > component CSN7 (2):
- FvH4_5g19860
- FvH4_7g10110

Protein homeostasis > ubiquitin-proteasome system > ubiquitin-fold protein deconjugation > RUB deconjugation > COP9 signalosome complex > component CSN8 (1):
FvH4_5g29770

Identifier: 19.2.3.3.1
Parent bin: Protein homeostasis > ubiquitin-proteasome system > ubiquitin-fold protein deconjugation > RUB deconjugation
Child terms with annotated genes: Protein homeostasis > ubiquitin-proteasome system > ubiquitin-fold protein deconjugation > RUB deconjugation > COP9 signalosome complex > component CSN1 (1); Protein homeostasis > ubiquitin-proteasome system > ubiquitin-fold protein deconjugation > RUB deconjugation > COP9 signalosome complex > component CSN2 (1); Protein homeostasis > ubiquitin-proteasome system > ubiquitin-fold protein deconjugation > RUB deconjugation > COP9 signalosome complex > component CSN3 (1); Protein homeostasis > ubiquitin-proteasome system > ubiquitin-fold protein deconjugation > RUB deconjugation > COP9 signalosome complex > component CSN4 (1); Protein homeostasis > ubiquitin-proteasome system > ubiquitin-fold protein deconjugation > RUB deconjugation > COP9 signalosome complex > component CSN5 (1); Protein homeostasis > ubiquitin-proteasome system > ubiquitin-fold protein deconjugation > RUB deconjugation > COP9 signalosome complex > component CSN6 (1); Protein homeostasis > ubiquitin-proteasome system > ubiquitin-fold protein deconjugation > RUB deconjugation > COP9 signalosome complex > component CSN7 (2); Protein homeostasis > ubiquitin-proteasome system > ubiquitin-fold protein deconjugation > RUB deconjugation > COP9 signalosome complex > component CSN8 (1)
